Pathway: Cationic antimicrobial peptide (CAMP) resistance - Acinetobacter haemolyticus
KEGG pathway ahl01503
Organism: Acinetobacter haemolyticus (Prokaryotes > Bacteria > other Gammaproteobacteria > Acinetobacter)
Projected from a reference pathway through KEGG orthologs, so not all of it need apply to this organism.
Class: Human Diseases > Drug resistance: antimicrobial

Interactions and regulation (reference wiring, genes placed by orthology):
AHTJS_03845 [acrA] binds AHTJS_04200 [acrB]/AHTJS_03840 [acrB].
AHTJS_07450 [lpxA] activates KDO2-lipid A.

Genes:
AHTJS_03745: lipid A phosphoethanolamine transferase [K03760; EC 2.7.8.43]
AHTJS_04875: serine protease [K04771; EC 3.4.21.107]
AHTJS_16525: disulfide bond formation protein DsbA [K03673; EC 1.8.4.15]
AHTJS_16680: peptidylprolyl isomerase A [K03767; EC 5.2.1.8]
AHTJS_03845: efflux transporter periplasmic adaptor subunit [K03585]
AHTJS_04200: multidrug efflux RND transporter permease [K18138]
AHTJS_03840: multidrug efflux RND transporter permease [K18138]
AHTJS_07450: acyl-[acyl-carrier-protein]--UDP-N-acetylglucosamine O-acyltransferase [K00677; EC 2.3.1.129]
